A KEGG organism pathway
Organism: Shewanella frigidimarina (Prokaryotes > Bacteria > other Gammaproteobacteria > Shewanella)
Derived from the reference map by orthology, which does not show that the pathway is active here.

Reaction sequence 1
Step 1: Acetyl-CoA + Oxaloacetate <=> Citrate. Citrate + CoA <=> Acetyl-CoA + H2O + Oxaloacetate (R00351, EC 2.3.3.1). Catalysed by citrate synthase: Sfri_2348.
Step 2: Citrate <=> Isocitrate. Citrate <=> cis-Aconitate + H2O (R01325, EC 4.2.1.3). Catalysed by aconitate hydratase: Sfri_0230; aconitate hydratase 2 / 2-methylisocitrate dehydratase: Sfri_3771. Then: Isocitrate <=> cis-Aconitate + H2O (R01900, EC 4.2.1.3). Catalysed by aconitate hydratase: Sfri_0230; aconitate hydratase 2 / 2-methylisocitrate dehydratase: Sfri_3771. Alternatively: Citrate <=> Isocitrate (R01324, EC 4.2.1.3). Catalysed by aconitate hydratase: Sfri_0230; aconitate hydratase 2 / 2-methylisocitrate dehydratase: Sfri_3771.
Step 3: Isocitrate => 2-Oxoglutarate. Isocitrate + NADP+ <=> Oxalosuccinate + NADPH + H+ (R01899, EC 1.1.1.42). Catalysed by isocitrate dehydrogenase: Sfri_2257. Then: Oxalosuccinate <=> 2-Oxoglutarate + CO2 (R00268, EC 1.1.1.42). Catalysed by isocitrate dehydrogenase: Sfri_2257. Alternatively: Isocitrate + NADP+ <=> 2-Oxoglutarate + CO2 + NADPH + H+ (R00267, EC 1.1.1.42). Catalysed by isocitrate dehydrogenase: Sfri_2257. Alternatively: Isocitrate + NAD+ <=> 2-Oxoglutarate + CO2 + NADH + H+ (R00709, EC 1.1.1.41). Catalysed by isocitrate dehydrogenase (NAD+): Sfri_2779.
Step 4: 2-Oxoglutarate + Enzyme N6-(lipoyl)lysine => [Dihydrolipoyllysine-residue succinyltransferase] S-succinyldihydrolipoyllysine. 2-Oxoglutarate + Thiamin diphosphate <=> 3-Carboxy-1-hydroxypropyl-ThPP + CO2 (R00621, EC 1.2.4.2). Catalysed by 2-oxoglutarate dehydrogenase E1 component: Sfri_2343. Then: 3-Carboxy-1-hydroxypropyl-ThPP + Enzyme N6-(lipoyl)lysine <=> [Dihydrolipoyllysine-residue succinyltransferase] S-succinyldihydrolipoyllysine + Thiamin diphosphate (R03316, EC 1.2.4.2). Catalysed by 2-oxoglutarate dehydrogenase E1 component: Sfri_2343. Alternatively: 2-Oxoglutarate + Enzyme N6-(lipoyl)lysine <=> [Dihydrolipoyllysine-residue succinyltransferase] S-succinyldihydrolipoyllysine + CO2 (R01700, EC 1.2.4.2). Catalysed by 2-oxoglutarate dehydrogenase E1 component: Sfri_2343.
Step 5: [Dihydrolipoyllysine-residue succinyltransferase] S-succinyldihydrolipoyllysine <=> Succinyl-CoA + Enzyme N6-(dihydrolipoyl)lysine. Succinyl-CoA + Enzyme N6-(dihydrolipoyl)lysine <=> CoA + [Dihydrolipoyllysine-residue succinyltransferase] S-succinyldihydrolipoyllysine (R02570, EC 2.3.1.61). Catalysed by 2-oxoglutarate dehydrogenase E2 component (dihydrolipoamide succinyltransferase): Sfri_2342.
Step 6: Enzyme N6-(dihydrolipoyl)lysine <=> Enzyme N6-(lipoyl)lysine. Enzyme N6-(dihydrolipoyl)lysine + NAD+ <=> Enzyme N6-(lipoyl)lysine + NADH + H+ (R07618, EC 1.8.1.4). Catalysed by dihydrolipoyl dehydrogenase: Sfri_3775.
Step 7: Succinyl-CoA <=> Succinate. ATP + Succinate + CoA <=> ADP + Orthophosphate + Succinyl-CoA (R00405, EC 6.2.1.5). Catalysed by succinyl-CoA synthetase alpha subunit: Sfri_2340; succinyl-CoA synthetase beta subunit: Sfri_2341.
Step 8: Succinate <=> Fumarate. Quinone + Succinate <=> Hydroquinone + Fumarate (R02164, EC 1.3.5.1). Catalysed by succinate dehydrogenase flavoprotein subunit: Sfri_0457, Sfri_0679; succinate dehydrogenase flavoprotein subunit: Sfri_2345; succinate dehydrogenase iron-sulfur subunit: Sfri_2344; succinate dehydrogenase cytochrome b subunit: Sfri_2347; succinate dehydrogenase membrane anchor subunit: Sfri_2346; succinate dehydrogenase iron-sulfur subunit: Sfri_0458, Sfri_0678; succinate dehydrogenase subunit C: Sfri_0456, Sfri_0680.
Step 9: Fumarate <=> (S)-Malate. (S)-Malate <=> Fumarate + H2O (R01082, EC 4.2.1.2). Catalysed by fumarate hydratase, class I: Sfri_2156; fumarate hydratase, class II: Sfri_0229.
Step 10: (S)-Malate <=> Oxaloacetate. (S)-Malate + NAD+ <=> Oxaloacetate + NADH + H+ (R00342, EC 1.1.1.37). Catalysed by malate dehydrogenase: Sfri_3173.

Reaction sequence 2
Step 1: Pyruvate + Thiamin diphosphate => 2-(alpha-Hydroxyethyl)thiamine diphosphate. Pyruvate + Thiamin diphosphate <=> 2-(alpha-Hydroxyethyl)thiamine diphosphate + CO2 (R00014, EC 1.2.4.1). Catalysed by pyruvate dehydrogenase E1 component: Sfri_3777.
Step 2: 2-(alpha-Hydroxyethyl)thiamine diphosphate + Enzyme N6-(lipoyl)lysine <=> [Dihydrolipoyllysine-residue acetyltransferase] S-acetyldihydrolipoyllysine + Thiamin diphosphate (R03270, EC 1.2.4.1). Catalysed by pyruvate dehydrogenase E1 component: Sfri_3777.
Step 3: [Dihydrolipoyllysine-residue acetyltransferase] S-acetyldihydrolipoyllysine <=> Acetyl-CoA + Enzyme N6-(dihydrolipoyl)lysine. Acetyl-CoA + Enzyme N6-(dihydrolipoyl)lysine <=> CoA + [Dihydrolipoyllysine-residue acetyltransferase] S-acetyldihydrolipoyllysine (R02569, EC 2.3.1.12). Catalysed by pyruvate dehydrogenase E2 component (dihydrolipoyllysine-residue acetyltransferase): Sfri_3776.
* Alternative to steps 1-3: Pyruvate => Acetyl-CoA. Pyruvate + CoA + NAD+ <=> Acetyl-CoA + CO2 + NADH + H+ (R00209, EC 1.2.1.104). Catalysed by pyruvate dehydrogenase E1 component: Sfri_3777; dihydrolipoyl dehydrogenase: Sfri_3775; pyruvate dehydrogenase E2 component (dihydrolipoyllysine-residue acetyltransferase): Sfri_3776.
Step 4: Enzyme N6-(dihydrolipoyl)lysine <=> Enzyme N6-(lipoyl)lysine. Reaction R07618 (Sfri_3775), as in step 6 of reaction sequence 1.

Further reactions
* Oxaloacetate => Phosphoenolpyruvate. ATP + Oxaloacetate <=> ADP + Phosphoenolpyruvate + CO2 (R00341, EC 4.1.1.49). Catalysed by phosphoenolpyruvate carboxykinase (ATP): Sfri_0101.
* Fumarate <=> Succinate. Succinate + 2 Ferricytochrome c <=> Fumarate + 2 Ferrocytochrome c (R13137, EC 1.3.2.4). Catalysed by fumarate reductase (cytochrome): Sfri_3690.

Compounds on the reference map, across all species
Pyruvate; Acetyl-CoA; 2-Oxoglutarate; Oxaloacetate; Succinate; Thiamin diphosphate; Phosphoenolpyruvate; Succinyl-CoA; Fumarate; (S)-Malate; Citrate; Isocitrate; cis-Aconitate; 2-(alpha-Hydroxyethyl)thiamine diphosphate; Oxalosuccinate; 3-Carboxy-1-hydroxypropyl-ThPP; Enzyme N6-(lipoyl)lysine; Enzyme N6-(dihydrolipoyl)lysine; [Dihydrolipoyllysine-residue succinyltransferase] S-succinyldihydrolipoyllysine; [Dihydrolipoyllysine-residue acetyltransferase] S-acetyldihydrolipoyllysine

Name of this pathway: Citrate cycle (TCA cycle) - Shewanella frigidimarina
KEGG pathway sfr00020
Class: Metabolism > Carbohydrate metabolism

The citrate cycle (TCA cycle, Krebs cycle) is an important aerobic pathway for the final steps of the oxidation of carbohydrates and fatty acids. The cycle starts with acetyl-CoA, the activated form of acetate, derived from glycolysis and pyruvate oxidation for carbohydrates and from beta oxidation of fatty acids. The two-carbon acetyl group in acetyl-CoA is transferred to the four-carbon compound of oxaloacetate to form the six-carbon compound of citrate. In a series of reactions two carbons in citrate are oxidized to CO2 and the reaction pathway supplies NADH for use in the oxidative phosphorylation and other metabolic processes. The pathway also supplies important precursor metabolites including 2-oxoglutarate. At the end of the cycle the remaining four-carbon part is transformed back to oxaloacetate. According to the genome sequence data, many organisms seem to lack genes for the full cycle, but contain genes for specific segments.

Modules complete in this genome
* Citrate cycle, first carbon oxidation, oxaloacetate => 2-oxoglutarate (M00010)
* Citrate cycle, second carbon oxidation, 2-oxoglutarate => oxaloacetate (M00011)
* Gluconeogenesis, oxaloacetate => fructose-6P (M00003)
* Citrate cycle (TCA cycle, Krebs cycle) (M00009)
* Pyruvate oxidation, pyruvate => acetyl-CoA (M00307)
* Methylcitrate cycle (M00982)

Related pathways
* Glycolysis / Gluconeogenesis; Ascorbate and aldarate metabolism; Fatty acid biosynthesis; Fatty acid degradation; Oxidative phosphorylation; Arginine biosynthesis; Alanine, aspartate and glutamate metabolism; Valine, leucine and isoleucine degradation; Tyrosine metabolism; D-Amino acid metabolism; Glyoxylate and dicarboxylate metabolism
